Exopolysaccharide biosynthesis - Sediminispirochaeta smaragdinae
KEGG pathway ssm00543
Organism: Sediminispirochaeta smaragdinae (Prokaryotes > Bacteria > Spirochaetota > Sediminispirochaeta)
Derived from the reference map by orthology, which does not show that the pathway is active here.
Class: Metabolism > Glycan biosynthesis and metabolism

Extracellular polysaccharides or exopolysaccharides (EPS) are diverse macromolecules synthesized by microorganisms and secreted into the surrounding environment. Major parts of biofilms for bacterial communities are formed by exopolysaccharides, such as colonic acid, alginate, Psl polysaccharide, poly-N-acetyl-glucosamine and vibrio polysaccharide. Other examples of EPSs include amylovoran and stewartan in plant-pathogenic bacteria, as well as industrially used xanthan.

## Genes
Spirs_1684: Serine O-acetyltransferase [K00640; EC 2.3.1.30]
